# Nitratireductor thuwali 1536

Carbohydrate-active enzymes of this genome, by CAZy family (locus or protein name [GenBank protein]).
Taxonomy ID: 2267699
Lineage: cellular organisms; Bacteria; Pseudomonadati; Pseudomonadota; Alphaproteobacteria; Hyphomicrobiales; Phyllobacteriaceae; Nitratireductor
Glycoside Hydrolases (GH) in 42 proteins; GlycosylTransferases (GT) in 27 proteins; Polysaccharide Lyases (PL) in 2 proteins; Carbohydrate Esterases (CE) in 3 proteins; Carbohydrate-Binding Modules (CBM) in 9 proteins

GH1
  NTH_01433 (BglA) [UUP16983.1]
GH3
  NTH_03813 (NagZ) [UUP19315.1]
GH4
  NTH_04217 (MelA) [UUP19705.1]
  NTH_04279 [UUP19765.1]
GH9
  NTH_00529 (Cel1) [UUP16088.1]
GH13
  NTH_02620 (Mall_2) [UUP18140.1]
  NTH_01438 (Mall_1) [UUP16988.1]
  NTH_01172 (Tres_2) [UUP16725.1]
  NTH_00102 (Tres_1) [UUP15664.1]
  NTH_01173 (Glge1) [UUP16726.1]
  NTH_02622 (Tres_3) (fragment) [UUP18142.1]
  NTH_01167 (TreY) [UUP16720.1]
  NTH_02623 (fragment) [UUP18143.1]
GH15
  NTH_01157 [UUP16710.1]
  NTH_01082 [UUP16635.1]
  NTH_00163 [UUP15725.1]
  NTH_00507 [UUP16067.1]
GH23
  NTH_00593 (Slt_1) [UUP16150.1]
  NTH_00719 [UUP16274.1]
  NTH_03472 (Slt_3) [UUP18985.1]
  NTH_02318 (Slt_2) [UUP17842.1]
GH25
  NTH_03762 (Acm_2) [UUP19267.1]
  NTH_00606 (Acm_1) [UUP16163.1]
GH31
  NTH_00104 [UUP15666.1]
GH43+CBM91
  NTH_03069 (XynB) [UUP18586.1]
GH51
  NTH_03195 (AbfA) [UUP18711.1]
GH77
  NTH_01168 (MalQ) [UUP16721.1]
GH102
  NTH_02057 (MltA) [UUP17587.1]
GH103
  NTH_01852 (Mltb_3) [UUP17387.1]
  NTH_00607 (Mltb_1) [UUP16164.1]
  NTH_01324 (Mltb_2) [UUP16876.1]
  NTH_02203 (Mltb_4) [UUP17730.1]
GH105
  NTH_04274 [UUP19760.1]
GH154
  NTH_01078 [UUP16631.1]
GH176
  NTH_01068 [UUP16621.1]
GH186
  NTH_01611 (MdoG) [UUP17153.1]
GHnc
  NTH_01270 [UUP16823.1]
  NTH_02170 [UUP17700.1]
  NTH_03975 [UUP19472.1]
GT2
  NTH_02882 [UUP18401.1]
  NTH_02728 (EpsE) (fragment) [UUP18248.1]
  NTH_02723 (PglI) [UUP18243.1]
  NTH_01609 (MdoH) [UUP17151.1]
GT4
  NTH_03636 (Bsha_3) [UUP19145.1]
  NTH_00740 (PimB) [UUP16295.1]
  NTH_01069 (Bsha_2) [UUP16622.1]
  NTH_00738 (Bsha_1) [UUP16293.1]
  NTH_01210 (MshA) [UUP16763.1]
  NTH_02722 [UUP18242.1]
GT8
  NTH_00750 [UUP16305.1]
GT19
  NTH_00227 (LpxB) [UUP15788.1]
GT20
  NTH_00508 (OtsA) (fragment) [UUP16068.1]
GT25
  NTH_00978 [UUP16531.1]
  NTH_00737 (Lex1) [UUP16292.1]
  NTH_00979 [UUP16532.1]
GT26
  NTH_02884 (TagA) [UUP18403.1]
GT28
  NTH_00581 (MurG) [UUP16139.1]
GT30
  NTH_03012 (WaaA) [UUP18529.1]
GT51
  NTH_04078 (MrcA) [UUP19573.1]
  NTH_03390 (Pbpf_1) [UUP18904.1]
  NTH_04409 (Pbpf_2) [UUP19894.1]
  NTH_02363 (PbpG) [UUP17887.1]
  NTH_01795 (MtgA) [UUP17331.1]
GT119
  NTH_00582 (FtsW) [UUP16140.1]
GT121
  NTH_00246 [UUP15807.1]
GTnc
  NTH_00739 [UUP16294.1]
PL22
  NTH_00080 (OgL) [UUP15642.1]
PL33
  NTH_01072 [UUP16625.1]
CE4
  NTH_01407 (UaO) [UUP16957.1]
CE9
  NTH_01446 (NagA) [UUP16996.1]
CE11
  NTH_00574 (LpxC) [UUP16132.1]
CBM48+GH13
  NTH_01171 (GlgB) [UUP16724.1]
  NTH_01170 (GlgX) [UUP16723.1]
  NTH_01169 (TreZ) [UUP16722.1]
CBM50
  NTH_03508 [UUP19021.1]
  NTH_03823 (NlpD) [UUP19325.1]
  NTH_02072 [UUP17602.1]
  NTH_03223 (Bepa_4) [UUP18739.1]
CBM50+CBM50
  NTH_02607 (LytE) [UUP18127.1]